Pathway: Limonene and pinene degradation - Burkholderia multivorans ATCC 17616 (Tohoku)
KEGG pathway bmj00903
Organism: Burkholderia multivorans ATCC 17616 (Tohoku) (Prokaryotes > Bacteria > Betaproteobacteria > Burkholderia)
Projected from a reference pathway through KEGG orthologs, so not all of it need apply to this organism.
Class: Metabolism > Metabolism of terpenoids and polyketides

Reactions:
- (3S,6R)-6-Isopropenyl-3-methyl-2-oxo-oxepanone => (5R)-6-Hydroxy-5-isopropenyl-2-methylhexanoate. (3S,6R)-6-Isopropenyl-3-methyl-2-oxo-oxepanone + H2O <=> (5R)-6-Hydroxy-5-isopropenyl-2-methylhexanoate (R06391, EC 3.1.1.83). Catalysed by epsilon-lactone hydrolase: BMULJ_02709.
- (4R,7R)-4-Isopropenyl-7-methyl-2-oxo-oxepanone => (3R)-6-Hydroxy-3-isopropenyl-heptanoate. (4R,7R)-4-Isopropenyl-7-methyl-2-oxo-oxepanone + H2O <=> (3R)-6-Hydroxy-3-isopropenyl-heptanoate (R06390, EC 3.1.1.83). Catalysed by epsilon-lactone hydrolase: BMULJ_02709.
- Perillyl aldehyde => Perillic acid. Perillyl aldehyde + H2O + NAD+ <=> Perillic acid + NADH + H+ (R06366, EC 1.2.1.3). Catalysed by aldehyde dehydrogenase (NAD+): BMULJ_02384, BMULJ_05513, BMULJ_01737, betB (BMULJ_03530), BMULJ_05456.
- (3S,6S)-6-Isopropenyl-3-methyl-2-oxo-oxepanone => (5S)-6-Hydroxy-5-isopropenyl-2-methylhexanoate. (3S,6S)-6-Isopropenyl-3-methyl-2-oxo-oxepanone + H2O <=> (5S)-6-Hydroxy-5-isopropenyl-2-methylhexanoate (R06393, EC 3.1.1.83). Catalysed by epsilon-lactone hydrolase: BMULJ_02709.
- (4S,7R)-4-Isopropenyl-7-methyl-2-oxo-oxepanone => (3S)-6-Hydroxy-3-isopropenyl-heptanoate. (4S,7R)-4-Isopropenyl-7-methyl-2-oxo-oxepanone + H2O <=> (3S)-6-Hydroxy-3-isopropenyl-heptanoate (R06392, EC 3.1.1.83). Catalysed by epsilon-lactone hydrolase: BMULJ_02709.
